1476577.3 (emmamglass/ProbioticsAndWomensHealth): Glyoxylate and dicarboxylate metabolism
Organism: Nanosynbacter lyticus
3 reactions and 3 genes.
The model file names no subsystems; reactions are grouped by the subsystem or pathway that their identifiers have in BiGG, VMH, KEGG or MetaCyc, so a group may be only a fragment of its pathway.
Gene identifiers with a prefix, such as gbi:PG2T_11870, appear to be sequence matches in KEGG and can belong to other species.

- 2-Phosphoglycolate + H2O -> Phosphate + Glycolate in the cytosol. Phosphoglycolate Phosphatase, Glyoxysomal (EC 3.1.3.18), encoded by gbi:PG2T_11870.
- O2 + Glycolate -> H2O2 + Glyoxalate in the cytosol. (S)-2-Hydroxy-Acid Oxidase (EC 1.1.3.15), encoded by bcy:Bcer98_1018.
- NAD + Glycine + Tetrahydrofolate <-> NADH + CO2 + NH3 + 5-10-Methylenetetrahydrofolate in the cytosol. Aminomethyltransferase (EC 1.4.4.2, 1.8.1.4, 2.1.2.10), encoded by toc:Toce_1429.

Genes: bcy:Bcer98_1018, gbi:PG2T_11870, toc:Toce_1429